Hydrogen sulfide biosynthesis in Parvibaculum sedimenti

Class: Sulfur metabolism. Proteins placed by automatic annotation (unreviewed entries).

Sub-pathway: sulfite from sulfate
Step 1 of 3: sulfate adenylyltransferase (EC 2.7.7.4). Genes: cysD (F2P47_03825, A0A6N6VQQ2)
  sulfate + ATP + H(+) = adenosine 5'-phosphosulfate + diphosphate [RHEA:18133]
Step 1 of 3: sulfate adenylyltransferase (EC 2.7.7.4); adenylyl-sulfate kinase (EC 2.7.1.25). Genes: cysN (F2P47_03820, A0A6N6VMD0)
  sulfate + ATP + H(+) = adenosine 5'-phosphosulfate + diphosphate [RHEA:18133]
  adenosine 5'-phosphosulfate + ATP = 3'-phosphoadenylyl sulfate + ADP + H(+) [RHEA:24152]
